Organism: Candidatus Bathyarchaeota archaeon, genome GCA_020341775.1 (Other_Archaea); 6 of 15 orthologous groups of one pathway present.

- AccB, Biotin carboxyl carrier protein (COG0511): JSW72_02865 (UCB61011.1, 191 aa)
- FabA, 3-hydroxymyristoyl/3-hydroxydecanoyl-[acyl carrier protein] dehydratase (COG0764; EC 4.2.1.59): JSW72_09795 (UCB60373.1, 168 aa)
  a (3R)-hydroxyacyl-[ACP] = a (2E)-enoyl-[ACP] + H2O
- PaaJ, Acetyl-CoA acetyltransferase (COG0183; EC 2.3.1.9): JSW72_01500 (UCB60764.1, 197 aa), JSW72_01505 (UCB60765.1, 385 aa), JSW72_02020 (UCB60859.1, 385 aa), JSW72_02025 (UCB60860.1, 279 aa), JSW72_02125 (UCB60876.1, 400 aa), JSW72_02370 (UCB60923.1, 400 aa), JSW72_07425 (UCB59936.1, 417 aa), JSW72_07430 (UCB59937.1, 384 aa), JSW72_07435 (UCB59938.1, 388 aa), JSW72_08650 (UCB60161.1, 407 aa), JSW72_08715 (UCB60174.1, 384 aa), JSW72_08800 (UCB61611.1, 382 aa), JSW72_09715 (UCB60359.1, 399 aa), JSW72_09760 (UCB60366.1, 413 aa)
  2 acetyl-CoA = acetoacetyl-CoA + CoA
- FadB, 3-hydroxyacyl-CoA dehydrogenase (COG1250; EC 1.1.1.35): JSW72_08665 (UCB60164.1, 397 aa), JSW72_08810 (UCB60191.1, 288 aa)
  a (3S)-3-hydroxyacyl-CoA + NAD(+) = a 3-oxoacyl-CoA + NADH + H(+)
- CaiD, Enoyl-CoA hydratase/carnithine racemase (COG1024; EC 4.2.1.17;EC 4.2.1.149): JSW72_05370 (UCB61474.1, 262 aa), JSW72_08700 (UCB60171.1, 267 aa), JSW72_08750 (UCB60181.1, 385 aa), JSW72_08760 (UCB60183.1, 258 aa), JSW72_08805 (UCB60190.1, 260 aa)
  (1) a 4-saturated-(3S)-3-hydroxyacyl-CoA = a (3E)-enoyl-CoA + H2O. (2) a (3S)-3-hydroxyacyl-CoA = a (2E)-enoyl-CoA + H2O; (R)-carnitinyl-CoA = crotonobetainyl-CoA + H2O
- CaiA, Acyl-CoA dehydrogenase (COG1960; EC 1.3.99.-): JSW72_06650 (UCB59799.1, 405 aa), JSW72_06685 (UCB59806.1, 388 aa), JSW72_06690 (UCB61587.1, 384 aa), JSW72_07480 (UCB59946.1, 572 aa), JSW72_08660 (UCB60163.1, 414 aa), JSW72_08670 (UCB60165.1, 392 aa), JSW72_08930 (UCB61612.1, 416 aa)
Not found in this genome: AccA (COG0825), AccC (COG0439), AccD (COG0777), FabD (COG0331), FabH (COG0332), FabG (COG1028), FabI (COG0623), FabB (COG0304), AcpP (COG0236)

Pathway or system: Fatty acids biosynthesis.
